L-histidine degradation into L-glutamate in Bradyrhizobium valentinum

Class: Amino-acid degradation. Proteins placed by automatic annotation (unreviewed entries).

Sub-pathway: N-formimidoyl-L-glutamate from L-histidine
Step 1 of 3: histidine ammonia-lyase (EC 4.3.1.3). Genes: hutH (CP49_11215, A0A0R3LBH7)
  L-histidine = trans-urocanate + NH4(+) [RHEA:21232]
Step 2 of 3: urocanate hydratase (EC 4.2.1.49). Genes: hutU (CP49_11210, A0A0R3KU58)
  4-imidazolone-5-propanoate = trans-urocanate + H2O [RHEA:13101]
Step 3 of 3: imidazolonepropionase (EC 3.5.2.7). Genes: hutI (CP49_11220, A0A0R3LFC7)
  4-imidazolone-5-propanoate + H2O = N-formimidoyl-L-glutamate [RHEA:23660]
